Organism: Aegilops tauschii
Source: MapMan bin assignment (PLAZA 5.0)

Regulatory (1):
AET4Gv20516900

Regulatory (2):
AET5Gv20594300 AET7Gv20535600

MapMan bin: Protein translocation > plasmodesmata intercellular trafficking
Identifier: 23.6
Parent bin: Protein translocation
Child terms with annotated genes: Protein translocation > plasmodesmata intercellular trafficking > regulatory protein (SIEL) (1); Protein translocation > plasmodesmata intercellular trafficking > regulatory protein (MPB2C) (2)
